Pathway: Pyrimidine metabolism - Flavihumibacter rivuli
KEGG pathway flv00240
Organism: Flavihumibacter rivuli (Prokaryotes > Bacteria > Bacteroidota > Flavihumibacter)
Genes are placed on KEGG's reference pathway by orthology. The organism may not use every step.
Only part of this genome's gene assignments is listed here.
Class: Metabolism > Nucleotide metabolism

Deoxyribonucleotide biosynthesis, ADP/GDP/CDP/UDP => dATP/dGTP/dCTP/dUTP (module M00053, partly present)
1) ADP => dADP. dADP + Thioredoxin disulfide + H2O <=> Thioredoxin + ADP (R02017, EC 1.17.4.1). Catalysed by ribonucleoside-diphosphate reductase alpha chain: KJS94_10270.
2) dADP => dATP. ATP + dADP <=> ADP + dATP (R01137, EC 2.7.4.6). Catalysed by nucleoside-diphosphate kinase: KJS94_05410.
3) New starting compound: GDP => dGDP. dGDP + Thioredoxin disulfide + H2O <=> GDP + Thioredoxin (R02019, EC 1.17.4.1). Catalysed by ribonucleoside-diphosphate reductase alpha chain: KJS94_10270.
4) dGDP => dGTP. ATP + dGDP <=> ADP + dGTP (R01857, EC 2.7.4.6). Catalysed by nucleoside-diphosphate kinase: KJS94_05410.
5) New starting compound: CDP => dCDP. dCDP + Thioredoxin disulfide + H2O <=> Thioredoxin + CDP (R02024, EC 1.17.4.1). Catalysed by ribonucleoside-diphosphate reductase alpha chain: KJS94_10270.
6) dCDP <=> dCTP. ATP + dCDP <=> ADP + dCTP (R02326, EC 2.7.4.6). Catalysed by nucleoside-diphosphate kinase: KJS94_05410.
7) New starting compound: UDP => dUDP. dUDP + Thioredoxin disulfide + H2O <=> Thioredoxin + UDP (R02018, EC 1.17.4.1). Catalysed by ribonucleoside-diphosphate reductase alpha chain: KJS94_10270.
8) dUDP <=> dUTP. ATP + dUDP <=> ADP + dUTP (R02331, EC 2.7.4.6). Catalysed by nucleoside-diphosphate kinase: KJS94_05410.

Pyrimidine ribonucleotide biosynthesis, UMP => UDP/UTP,CDP/CTP (module M00052, partly present)
1) UMP <=> UDP. ATP + UMP <=> ADP + UDP (R00158, EC 2.7.4.22). Catalysed by uridylate kinase: pyrH (KJS94_11555).
2) UDP <=> UTP. ATP + UDP <=> ADP + UTP (R00156, EC 2.7.4.6). Catalysed by nucleoside-diphosphate kinase: KJS94_05410.
3) UTP => CTP. Reaction R00571 or R00573.
4) CTP <=> CDP. ATP + CDP <=> ADP + CTP (R00570, EC 2.7.4.6). Catalysed by nucleoside-diphosphate kinase: KJS94_05410.

Further reactions
  L-Glutamine => Carbamoyl phosphate. 2 ATP + L-Glutamine + HCO3- + H2O <=> 2 ADP + Orthophosphate + L-Glutamate + Carbamoyl phosphate (R00575, EC 6.3.5.5). Catalysed by carbamoyl-phosphate synthase large subunit: carB (KJS94_10835); carbamoyl-phosphate synthase small subunit: carA (KJS94_03535).
  N-Carbamoyl-L-aspartate <=> (S)-Dihydroorotate. (S)-Dihydroorotate + H2O <=> N-Carbamoyl-L-aspartate (R01993, EC 3.5.2.3). Catalysed by dihydroorotase: KJS94_17660.
  Orotate + 5-Phospho-alpha-D-ribose 1-diphosphate <=> Orotidine 5'-phosphate. Orotidine 5'-phosphate + Diphosphate <=> Orotate + 5-Phospho-alpha-D-ribose 1-diphosphate (R01870, EC 2.4.2.10). Catalysed by orotate phosphoribosyltransferase: pyrE (KJS94_06810).
  Orotidine 5'-phosphate => UMP. Orotidine 5'-phosphate <=> UMP + CO2 (R00965, EC 4.1.1.23). Catalysed by orotidine-5'-phosphate decarboxylase: pyrF (KJS94_00785).
  dUTP => dUMP. dUTP + H2O <=> dUMP + Diphosphate (R02100, EC 3.6.1.23). Catalysed by dUTP diphosphatase: dut (KJS94_09855).
  dTDP <=> dTTP. ATP + dTDP <=> ADP + dTTP (R02093, EC 2.7.4.6). Catalysed by nucleoside-diphosphate kinase: KJS94_05410.
  Uracil => UMP. UMP + Diphosphate <=> Uracil + 5-Phospho-alpha-D-ribose 1-diphosphate (R00966, EC 2.4.2.9). Catalysed by uracil phosphoribosyltransferase: upp (KJS94_09795).
  UMP => Uridine. UMP + H2O <=> Uridine + Orthophosphate (R00963, EC 3.1.3.5). Catalysed by 5'-nucleotidase: KJS94_18190; 5'/3'-nucleotidase: surE (KJS94_08395).
  dUMP => Deoxyuridine. dUMP + H2O <=> Deoxyuridine + Orthophosphate (R02102, EC 3.1.3.5). Catalysed by 5'-nucleotidase: KJS94_18190; 5'/3'-nucleotidase: surE.
  dTMP => Thymidine. dTMP + H2O <=> Thymidine + Orthophosphate (R01569, EC 3.1.3.5). Catalysed by 5'-nucleotidase: KJS94_18190; 5'/3'-nucleotidase: surE.
  CMP => Cytidine. CMP + H2O <=> Cytidine + Orthophosphate (R00511, EC 3.1.3.5). Catalysed by 5'-nucleotidase: KJS94_18190; 5'/3'-nucleotidase: surE.
  CMP <=> CDP. ATP + CMP <=> ADP + CDP (R00512, EC 2.7.4.25). Catalysed by CMP/dCMP kinase: cmk (KJS94_07710).
  dCMP => Deoxycytidine. dCMP + H2O <=> Deoxycytidine + Orthophosphate (R01664, EC 3.1.3.5). Catalysed by 5'-nucleotidase: KJS94_18190; 5'/3'-nucleotidase: surE.
  Deoxycytidine => dCMP. ATP + Deoxycytidine <=> ADP + dCMP (R01666, EC 2.7.1.74). Catalysed by deoxyadenosine/deoxycytidine kinase: KJS94_08620.
  dCMP <=> dCDP. ATP + dCMP <=> ADP + dCDP (R01665, EC 2.7.4.25). Catalysed by CMP/dCMP kinase: cmk.
  2'-Deoxy-5-hydroxymethylcytidine-5'-diphosphate => 2'-Deoxy-5-hydroxymethylcytidine-5'-triphosphate. 2'-Deoxy-5-hydroxymethylcytidine-5'-diphosphate + ATP <=> 2'-Deoxy-5-hydroxymethylcytidine-5'-triphosphate + ADP (R00139, EC 2.7.4.6). Catalysed by nucleoside-diphosphate kinase: KJS94_05410.
  Deoxycytidine => Deoxyuridine. Deoxycytidine + H2O <=> Deoxyuridine + Ammonia (R02485, EC 3.5.4.5). Catalysed by cytidine deaminase: KJS94_04810.
  dCTP => dUTP. dCTP + H2O <=> dUTP + Ammonia (R02325, EC 3.5.4.13). Catalysed by dCTP deaminase: dcd (KJS94_01665).
  Cytidine => Uridine. Cytidine + H2O <=> Uridine + Ammonia (R01878, EC 3.5.4.5). Catalysed by cytidine deaminase: KJS94_04810.
  3'-UMP => Uridine. 3'-UMP + H2O <=> Uridine + Orthophosphate (R01877, EC 3.1.3.6). Catalysed by 5'/3'-nucleotidase: surE.
  3'-CMP => Cytidine. 3'-CMP + H2O <=> Cytidine + Orthophosphate (R02370, EC 3.1.3.6). Catalysed by 5'/3'-nucleotidase: surE.
